Ether lipid biosynthesis in Chionis minor

Class: Glycerolipid metabolism. Proteins placed by automatic annotation (unreviewed entries).

Member: alkylglycerone-phosphate synthase (EC 2.5.1.26). Genes: Agps_1 (CHIMIN_R13429, A0A7K7EYE2), Agps_0 (CHIMIN_R13428, A0A7K7EYJ5), Agps_2 (CHIMIN_R13430, A0A7K7EZ66)
  a long chain fatty alcohol + a 1-acylglycerone 3-phosphate = a 1-O-alkylglycerone 3-phosphate + a long-chain fatty acid + H(+) [RHEA:36171]
